Vibrio anguillarum 4299-E1-R1

Carbohydrate-active enzymes of this genome, by CAZy family (locus or protein name [GenBank protein]).
Taxonomy ID: 55601
Lineage: cellular organisms; Bacteria; Pseudomonadati; Pseudomonadota; Gammaproteobacteria; Vibrionales; Vibrionaceae; Vibrio
Glycoside Hydrolases (GH) in 34 proteins; GlycosylTransferases (GT) in 27 proteins; Carbohydrate Esterases (CE) in 3 proteins; Carbohydrate-Binding Modules (CBM) in 14 proteins

GH1
  DD610_06680 [AXN05198.1]
GH2
  DD610_00355 [AXN02781.1]
  DD610_06695 [AXN03960.1]
GH3
  DD610_10060 [AXN04593.1]
GH9
  DD610_10440 [AXN04664.1]
GH13
  DD610_15885 [AXN05728.1]
  DD610_15730 [AXN05701.1]
  DD610_08415 [AXN04289.1]
  DD610_09285 (TreC) [AXN04446.1]
  DD610_14320 [AXN05439.1]
GH18+CBM5
  DD610_15590 [AXN05675.1]
GH19+CBM5
  DD610_09725 [AXN04527.1]
GH20
  DD610_10450 [AXN04666.1]
GH23
  DD610_09485 (MltF) [AXN04483.1]
  DD610_11160 (MltC) [AXN04795.1]
  DD610_10025 [AXN04586.1]
GH23+CBM50+CBM50+CBM50
  DD610_03840 [AXN03432.1]
GH32
  DD610_11885 [AXN04922.1]
GH36
  DD610_07665 [AXN04145.1]
GH73
  DD610_04035 (FlgJ) [AXN03468.1]
GH77
  DD610_15000 [AXN05563.1]
GH94
  DD610_10455 [AXN04667.1]
GH102
  DD610_03490 [AXN03367.1]
GH103
  DD610_08470 [AXN04297.1]
GH133
  DD610_15715 [AXN05698.1]
GHnc
  DD610_07005 [AXN04017.1]
  DD610_04820 (MltG) [AXN03613.1]
  DD610_09105 [AXN04413.1]
GT1
  DD610_02710 [AXN03219.1]
GT2
  DD610_09215 (fragment) [AXN04435.1]
  DD610_12710 [AXN05063.1]
  DD610_05200 [AXN03685.1]
GT4
  DD610_12385 [AXN05008.1]
  DD610_09200 [AXN04432.1]
  DD610_09210 [AXN04434.1]
  DD610_12375 [AXN05006.1]
  DD610_12410 [AXN05013.1]
GT4+CE4
  DD610_12630 [AXN05048.1]
GT5
  DD610_07815 (GlgA) [AXN04174.1]
GT9
  DD610_12705 [AXN05062.1]
  DD610_12715 [AXN05064.1]
  DD610_12650 (WaaF) [AXN05052.1]
GT14
  DD610_13060 [AXN05119.1]
GT19
  DD610_03795 [AXN03424.1]
GT25
  DD610_12645 [AXN05051.1]
GT26
  DD610_09190 [AXN04430.1]
GT28
  DD610_03110 (MurG) [AXN03296.1]
GT30
  DD610_12665 [AXN05055.1]
GT32
  DD610_12660 [AXN05054.1]
GT35
  DD610_15005 [AXN05564.1]
GT51
  DD610_10520 (MrcB) [AXN04680.1]
  DD610_01965 [AXN03078.1]
GT119
  DD610_03105 (FtsW) [AXN03295.1]
  DD610_09100 (RodA) [AXN04412.1]
GT121
  DD610_12640 [AXN05050.1]
CE9
  DD610_08895 [AXN04372.1]
CE11
  DD610_03135 [AXN03301.1]
CBM5+CBM73+GH18
  DD610_08455 [AXN04294.1]
CBM5+GH18
  DD610_13815 [AXN05346.1]
CBM41+CBM48+GH13+GH13
  DD610_06175 (PulA) [AXN03863.1]
CBM48+GH13
  DD610_15700 (GlgX) [AXN05695.1]
  DD610_14995 (GlgB) [AXN05562.1]
CBM50
  DD610_10840 (NlpD) [AXN04738.1]
  DD610_00660 [AXN02837.1]
CBM50+CBM50+CBM50
  DD610_11680 [AXN04889.1]
CBM73+GH18
  DD610_12785 [AXN05241.1]